# Amino acid metabolism > aspartate group amino acid biosynthesis > aspartate-derived amino acids > aspartate kinase

Organism: Lotus japonicus
Source: MapMan bin assignment (MapMan store resource 543)

Genes assigned to this bin (2):
- lotjagi1g1v0632300
- lotjagi2g1v0104400

Identifier: 4.2.2.1
Parent bin: Amino acid metabolism > aspartate group amino acid biosynthesis > aspartate-derived amino acids
